ADP-L-glycero-beta-D-manno-heptose biosynthesis in Kosakonia quasisacchari

Class: Nucleotide-sugar biosynthesis. Proteins placed by automatic annotation (unreviewed entries).

Sub-pathway: ADP-L-glycero-beta-D-manno-heptose from D-glycero-beta-D-manno-heptose 7-phosphate
Step 1 of 4: D-glycero-beta-D-manno-heptose-7-phosphate kinase (EC 2.7.1.167); D-glycero-beta-D-manno-heptose 1-phosphate adenylyltransferase (EC 2.7.7.70). Genes: hldE (E0L21_05815, A0A4R0HV27)
  D-glycero-beta-D-manno-heptose 7-phosphate + ATP = D-glycero-beta-D-manno-heptose 1,7-bisphosphate + ADP + H(+) [RHEA:27473]
  D-glycero-beta-D-manno-heptose 1-phosphate + ATP + H(+) = ADP-D-glycero-beta-D-manno-heptose + diphosphate [RHEA:27465]
Step 2 of 4: D-glycero-beta-D-manno-heptose 1,7-bisphosphate 7-phosphatase (EC 3.1.3.82). Genes: gmhB (E0L21_06740, A0A4V2M0Q9)
  D-glycero-beta-D-manno-heptose 1,7-bisphosphate + H2O = D-glycero-beta-D-manno-heptose 1-phosphate + phosphate [RHEA:28518]
Step 4 of 4: ADP-glyceromanno-heptose 6-epimerase (EC 5.1.3.20). Genes: hldD (E0L21_19490, A0A4R0GT18)
  ADP-D-glycero-beta-D-manno-heptose = ADP-L-glycero-beta-D-manno-heptose [RHEA:17577]
